Organism: Clostridium uliginosum. Proteins placed by automatic annotation (unreviewed entries).

Sub-pathway: UDP-N-acetyl-alpha-D-glucosamine from N-acetyl-alpha-D-glucosamine 1-phosphate
Step 1 of 1: UDP-N-acetylglucosamine diphosphorylase (EC 2.7.7.23); glucosamine-1-phosphate N-acetyltransferase (EC 2.3.1.157). Genes: glmU (SAMN05421842_10741, A0A1I1L2K7)
  N-acetyl-alpha-D-glucosamine 1-phosphate + UTP + H(+) = UDP-N-acetyl-alpha-D-glucosamine + diphosphate [RHEA:13509]
  alpha-D-glucosamine 1-phosphate + acetyl-CoA = N-acetyl-alpha-D-glucosamine 1-phosphate + CoA + H(+) [RHEA:13725]

Pathway: UDP-N-acetyl-alpha-D-glucosamine biosynthesis (nucleotide-sugar biosynthesis) in Clostridium uliginosum.
